Organism: Neisseria dentiae. Proteins placed by automatic annotation (unreviewed entries).

Sub-pathway: 1-deoxy-D-xylulose 5-phosphate from D-glyceraldehyde 3-phosphate and pyruvate
Step 1 of 1: 1-deoxy-D-xylulose-5-phosphate synthase (EC 2.2.1.7). Genes: dxs (BWD09_06375, A0A1X3DB21)
  D-glyceraldehyde 3-phosphate + pyruvate + H(+) = 1-deoxy-D-xylulose 5-phosphate + CO2 [RHEA:12605]

Pathway: 1-deoxy-D-xylulose 5-phosphate biosynthesis (metabolic intermediate biosynthesis) in Neisseria dentiae.
